Organism: Mesocricetus auratus. Proteins placed by automatic annotation (unreviewed entries).

Member: heparosan-N-sulfate-glucuronate 5-epimerase (EC 5.1.3.17). Genes: Glce (A0A1U7QBR3)
  [heparosan-N-sulfate](n) = [heparan-N-sulfate](n) [RHEA:20197]
Member: [heparan sulfate]-glucosamine N-sulfotransferase (EC 2.8.2.8). Genes: Ndst1 (A0A1U8C8T9)
  alpha-D-glucosaminyl-[heparan sulfate](n) + 3'-phosphoadenylyl sulfate = N-sulfo-alpha-D-glucosaminyl-[heparan sulfate](n) + adenosine 3',5'-bisphosphate + 2 H(+) [RHEA:21980]
Other members. Genes: Ndst3 (A0A1U8C335)

Pathway: heparin biosynthesis (glycan metabolism) in Mesocricetus auratus.
